Peptide metabolism in Enterococcus faecalis ERR2221228
Subsystem of AGORA2 Enterococcus faecalis ERR2221228, a genome-scale metabolic model of Enterococcus faecalis ERR2221228, version 2.01. It holds 18 reactions and 2 genes.

- L-alanyl-L-aspartate + Water <=> L-alanine + L-aspartate in the cytosol. Hydrolysis of L-alanyl-L-aspartate (EC 3.4.11.23), encoded by ERR2221228.contigs.RAST.CDS.2120 or ERR2221228.contigs.RAST.CDS.394.
- L-alanyl-L-glutamine + Water <=> L-alanine + L-glutamine in the cytosol. Hydrolysis of L-alanyl-L-glutamine (EC 3.4.11.23), encoded by ERR2221228.contigs.RAST.CDS.2120 or ERR2221228.contigs.RAST.CDS.394.
- L-alanyl-L-glutamate + Water <=> L-alanine + L-glutamate in the cytosol. Hydrolysis of L-alanyl-L-glutamate (EC 3.4.11.23), encoded by ERR2221228.contigs.RAST.CDS.2120 or ERR2221228.contigs.RAST.CDS.394.
- L-alanylglycine + Water <=> L-alanine + Glycine in the cytosol. Hydrolysis of L-alanylglycine (EC 3.4.11.23), encoded by ERR2221228.contigs.RAST.CDS.2120 or ERR2221228.contigs.RAST.CDS.394.
- L-alanyl-L-histidine + Water <=> L-alanine + L-histidine in the cytosol. Hydrolysis of L-alanyl-L-histidine (EC 3.4.11.23), encoded by ERR2221228.contigs.RAST.CDS.2120 or ERR2221228.contigs.RAST.CDS.394.
- L-alanyl-L-leucine + Water <=> L-alanine + L-leucine in the cytosol. Hydrolysis of L-alanyl-L-leucine (EC 3.4.11.23), encoded by ERR2221228.contigs.RAST.CDS.2120 or ERR2221228.contigs.RAST.CDS.394.
- L-alanyl-L-threonine + Water <=> L-alanine + L-threonine in the cytosol. Hydrolysis of L-alanyl-L-threonine (EC 3.4.11.23), encoded by ERR2221228.contigs.RAST.CDS.2120 or ERR2221228.contigs.RAST.CDS.394.
- Water + L-methionyl-L-alanine <=> L-alanine + L-methionine in the cytosol. Hydrolysis of L-methionyl-L-alanine (EC 3.4.11.23), encoded by ERR2221228.contigs.RAST.CDS.2120 or ERR2221228.contigs.RAST.CDS.394.
- Glycyl-L-methionine + Water <=> Glycine + L-methionine in the cytosol. Hydrolysis of Glycyl-L-methionine (EC 3.4.11.23), encoded by ERR2221228.contigs.RAST.CDS.2120 or ERR2221228.contigs.RAST.CDS.394.
- Glycyl-L-asparagine + Water <=> L-asparagine + Glycine in the cytosol. Hydrolysis of Glycyl-L-asparagine (EC 3.4.11.23), encoded by ERR2221228.contigs.RAST.CDS.2120 or ERR2221228.contigs.RAST.CDS.394.
- Glycyl-L-aspartate + Water <=> L-aspartate + Glycine in the cytosol. Hydrolysis of Glycyl-L-aspartate (EC 3.4.11.23), encoded by ERR2221228.contigs.RAST.CDS.2120 or ERR2221228.contigs.RAST.CDS.394.
- Glycyl-L-glutamine + Water <=> L-glutamine + Glycine in the cytosol. Hydrolysis of Glycyl-L-glutamine (EC 3.4.11.23), encoded by ERR2221228.contigs.RAST.CDS.2120 or ERR2221228.contigs.RAST.CDS.394.
- Glycyl-L-glutamate + Water <=> L-glutamate + Glycine in the cytosol. Hydrolysis of Glycyl-L-glutamate (EC 3.4.11.23), encoded by ERR2221228.contigs.RAST.CDS.2120 or ERR2221228.contigs.RAST.CDS.394.
- Glycylleucine + Water <=> Glycine + L-leucine in the cytosol. Hydrolysis of Glycylleucine (EC 3.4.11.2), encoded by ERR2221228.contigs.RAST.CDS.2120 or ERR2221228.contigs.RAST.CDS.394.
- Glycylphenylalanine + Water <=> Glycine + L-phenylalanine in the cytosol. Hydrolysis of Glycylphenylalanine (EC 3.4.11.2), encoded by ERR2221228.contigs.RAST.CDS.2120 or ERR2221228.contigs.RAST.CDS.394.
- Glycylproline + Water <=> Glycine + L-proline in the cytosol. Hydrolysis of Prolylglycine (EC 3.4.13.18), encoded by ERR2221228.contigs.RAST.CDS.2120 or ERR2221228.contigs.RAST.CDS.394.
- Glycyl-L-tyrosine + Water <=> Glycine + L-tyrosine in the cytosol. Hydrolysis of Glycyl-L-tyrosine (EC 3.4.11.23), encoded by ERR2221228.contigs.RAST.CDS.2120 or ERR2221228.contigs.RAST.CDS.394.
- Gly-Cys + Water => L-cysteine + Glycine in the cytosol. Gly-Cys aminopeptidase, encoded by ERR2221228.contigs.RAST.CDS.2120 or ERR2221228.contigs.RAST.CDS.394.

Genes: ERR2221228.contigs.RAST.CDS.2120, ERR2221228.contigs.RAST.CDS.394